Organism: Taibaiella chishuiensis. Proteins placed by automatic annotation (unreviewed entries).

Other members. Genes: B0I18_107113 (A0A2P8D0F7)

Pathway: alginate biosynthesis (glycan biosynthesis) in Taibaiella chishuiensis.
